RNA processing > RNA surveillance > exosome complex > associated co-factor activities
Oryza alta, MapMan bin assignment (PLAZA 5.0)

Identifier: 16.4.1.2
Parent bin: RNA processing > RNA surveillance > exosome complex
Child terms with annotated genes: RNA processing > RNA surveillance > exosome complex > associated co-factor activities > exoribonuclease (RRP6L) (6); RNA processing > RNA surveillance > exosome complex > associated co-factor activities > exoribonuclease (Dis3/RRP44) (2); RNA processing > RNA surveillance > exosome complex > associated co-factor activities > Nuclear Exosome Targeting (NEXT) activation complex (10); RNA processing > RNA surveillance > exosome complex > associated co-factor activities > RNA degradation surveillance factor (SOP1) (4); RNA processing > RNA surveillance > exosome complex > associated co-factor activities > poly(A) RNA polymerase (TRF4) (2); RNA processing > RNA surveillance > exosome complex > associated co-factor activities > SUPERKILLER (SKI) regulation complex (8); RNA processing > RNA surveillance > exosome complex > associated co-factor activities > regulatory cofactor (RST1) (2); RNA processing > RNA surveillance > exosome complex > associated co-factor activities > regulatory cofactor (RIPR) (2)

RNA processing > RNA surveillance > exosome complex > associated co-factor activities > exoribonuclease (RRP6L) (6):
- GWHGAZTO000583
- GWHGAZTO091657
- GWHGAZTO022204
- GWHGAZTO008685
- GWHGAZTO061031
- GWHGAZTO044147

RNA processing > RNA surveillance > exosome complex > associated co-factor activities > exoribonuclease (Dis3/RRP44) (2):
- GWHGAZTO000304
- GWHGAZTO021942

RNA processing > RNA surveillance > exosome complex > associated co-factor activities > Nuclear Exosome Targeting (NEXT) activation complex (10):
- GWHGAZTO006241
- GWHGAZTO058578
- GWHGAZTO013969
- GWHGAZTO010692
- GWHGAZTO038429
- GWHGAZTO087170
- GWHGAZTO062849
- GWHGAZTO034959
- GWHGAZTO066298
- GWHGAZTO083868

RNA processing > RNA surveillance > exosome complex > associated co-factor activities > RNA degradation surveillance factor (SOP1) (4):
GWHGAZTO039732, GWHGAZTO039733, GWHGAZTO088524, GWHGAZTO088525

RNA processing > RNA surveillance > exosome complex > associated co-factor activities > poly(A) RNA polymerase (TRF4) (2):
GWHGAZTO004342 GWHGAZTO056679

RNA processing > RNA surveillance > exosome complex > associated co-factor activities > SUPERKILLER (SKI) regulation complex (8):
GWHGAZTO009657, GWHGAZTO012996, GWHGAZTO016652, GWHGAZTO032128, GWHGAZTO046098, GWHGAZTO061961, GWHGAZTO065014, GWHGAZTO080908

RNA processing > RNA surveillance > exosome complex > associated co-factor activities > regulatory cofactor (RST1) (2):
- GWHGAZTO041044
- GWHGAZTO053420

RNA processing > RNA surveillance > exosome complex > associated co-factor activities > regulatory cofactor (RIPR) (2):
- GWHGAZTO085113
- GWHGAZTO036186
